A KEGG organism pathway
Organism: Octopus sinensis (East Asian common octopus) (Eukaryotes > Animals > other Protostomes > Mollusks)
Projected from a reference pathway through KEGG orthologs, so not all of it need apply to this organism.

## Interactions and regulation (reference wiring, genes placed by orthology)
115219757 [GNAQ] group (115219757 [GNAQ], 115209263 [GNB1], 115232637 [GNB5], 115217803 [GNG13]) activates 115217128 [PLCB]/115217147 [PLCB].
Urodilatin activates 115210555 [NPR1] group (115210555 [NPR1], 115214401 [NPR1], 115214911 [NPR1], 115214978 [NPR1], 115216228 [NPR1]).
115210555 [NPR1] group activates 3',5'-Cyclic GMP.
3',5'-Cyclic GMP activates 115214224 [PRKG1].
115209591 [SSTR4] activates 115220338 [GNAI] group (115220338 [GNAI], 115227855 [GNAI], 115216411 [GNAO], 115209263 [GNB1], 115232637 [GNB5], 115217803 [GNG13]).
115220338 [GNAI] group inhibits 115219753 [ADCY1]/115225862 [ADCY5].
115219753 [ADCY1]/115225862 [ADCY5] activates 3',5'-Cyclic AMP.
3',5'-Cyclic AMP activates 115229611 [PKA].
115216255 [GNRHR] activates 115219757 [GNAQ] group and 115221366 [GNAS] group (115221366 [GNAS], 115209263 [GNB1], 115232637 [GNB5], 115217803 [GNG13]).
115221366 [GNAS] group activates 115219753 [ADCY1]/115225862 [ADCY5].
115211021 [CRHR1] group (115211021 [CRHR1], 115214785 [CRHR2], 115215927 [CRHR2], 115218117 [CRHR2]) activates 115219757 [GNAQ] group, 115220338 [GNAI] group and 115221366 [GNAS] group.
L-Noradrenaline/L-Adrenaline activates 115232578 [ADRA1B], 115217095 [ADRA2A] group (115217095 [ADRA2A], 115217143 [ADRA2A], 115217164 [ADRA2A], 115217208 [ADRA2A], 115217209 [ADRA2A], 115217213 [ADRA2A], 115217243 [ADRA2A], 115217470 [ADRA2A]) and 115218937 [ADRB1] group (115218937 [ADRB1], 115232179 [ADRB1], 115223395 [ADRB2], 118767707 [ADRB3]).
115218937 [ADRB1] group activates 115221366 [GNAS] group and 115220338 [GNAI] group.
115217095 [ADRA2A] group activates 115220338 [GNAI] group.
115232578 [ADRA1B] activates 115219757 [GNAQ] group.
115219252 [HCRTR1] group (115219252 [HCRTR1], 115210954 [HCRTR2], 115213029 [HCRTR2], 115215151 [HCRTR2], 115218025 [HCRTR2], 115219935 [HCRTR2], 118766189 [HCRTR2]) activates 115219757 [GNAQ] group and 115221366 [GNAS] group.
115211990 [PRLHR] activates 115219757 [GNAQ] group and 115220338 [GNAI] group.
Dopamine activates 115217894 [DRD1]/115223272 [DRD1]/118767411 [DRD1], 115212179 [DRD2] and the complex of 115217894 [DRD1]/115223272 [DRD1]/118767411 [DRD1] + 115212179 [DRD2].
115212179 [DRD2] activates 115220338 [GNAI] group.
115217894 [DRD1]/115223272 [DRD1]/118767411 [DRD1] activates 115221366 [GNAS] group.
115217894 [DRD1]/115223272 [DRD1]/118767411 [DRD1] activates 115219757 [GNAQ] group.
115217894 [DRD1]/115223272 [DRD1]/118767411 [DRD1] binds 115212179 [DRD2].
115230975 [AGTR1] activates 115219757 [GNAQ] group.
115223269 [AVP] activates 115215845 [AVPR1A] group (115215845 [AVPR1A], 115217305 [AVPR1A], 115219658 [AVPR1A], 115219662 [AVPR1A], 115219934 [AVPR1A], 115219944 [AVPR1A], 115215810 [AVPR1B]).
115215845 [AVPR1A] group activates 115221366 [GNAS] group.
115209845 [INS] activates 115209076 [INSR].
115209076 [INSR] activates 115210869 [IRS1].
115210869 [IRS1] activates 115217858 [PIK3CA_B_D]/115224776 [PIK3CA_B_D]/115223514 [PIK3R1_2_3].
beta-Endorphin activates 115210951 [OPRL1].
115210951 [OPRL1] activates 115219757 [GNAQ] group and 115220338 [GNAI] group.
115209767 [JAK2] activates 115220884 [STAT5B].
115210453 [CALCR] group (115210453 [CALCR], 115215171 [CALCR], 115216203 [CALCR], 115218942 [CALCR], 115219158 [CALCR]) activates 115221366 [GNAS] group.
115209834 [GHSR]/115214476 [GHSR] activates 115221366 [GNAS] group and 115219757 [GNAQ] group.
alpha-Melanotropin/beta-Melanotropin/gamma-Melanotropin activates 115215745 [MC5R].
115215745 [MC5R] activates 115221366 [GNAS] group, 115220338 [GNAI] group and 115219757 [GNAQ] group.
Corticotropin activates 115215745 [MC5R].
3',5'-Cyclic AMP activates 115210368 [RAPGEF4].
115209068 [CCKAR] group (115209068 [CCKAR], 115214863 [CCKAR], 115215842 [CCKAR], 115216603 [CCKAR], 115216773 [CCKAR], 115217197 [CCKAR], 115218041 [CCKAR], 115222061 [CCKAR], 115229907 [CCKAR], 115231309 [CCKAR], 118766190 [CCKAR]) activates 115219757 [GNAQ] group and 115216703 [GNA13] group (115216703 [GNA13], 115209263 [GNB1], 115232637 [GNB5], 115217803 [GNG13]).
115216703 [GNA13] group activates 115217011 [RHOA]/115227753 [RHOA]/118761347 [RHOA].
Triiodothyronine activates 115228537 [THRB]/115228638 [THRB].
Triiodothyronine activates 115214946 [ITGB3].
115214946 [ITGB3] activates 115217128 [PLCB]/115217147 [PLCB] and 115229745 [SRC].
Thyroxine activates 115214946 [ITGB3].
Calcitonin gene-related peptide 1/Calcitonin gene-related peptide 2 activates 115210453 [CALCR] group.
115210453 [CALCR] group activates 115220338 [GNAI] group and 115219757 [GNAQ] group.
Estradiol-17beta activates 115218918 [ESR1].
115218918 [ESR1] activates 115229745 [SRC].
115229745 [SRC] activates 115217858 [PIK3CA_B_D]/115224776 [PIK3CA_B_D]/115223514 [PIK3R1_2_3].
115221704 [SMAD1] activates 115218961 [SMAD4].
115210538 [PTH1R] group (115210538 [PTH1R], 115214856 [PTH1R], 115215019 [PTH1R], 115216136 [PTH1R], 115225647 [PTH1R], 115225653 [PTH1R]) activates 115219757 [GNAQ] group and 115221366 [GNAS] group.
118762887 [ADIPOQ] activates 115221519 [ADIPOR].
115221519 [ADIPOR] activates 115223219 [APPL1].
115223219 [APPL1] activates 115218499 [STK11].

## Genes
115219757: guanine nucleotide-binding protein G(q) subunit alpha isoform X1 [K04634]
115209263: guanine nucleotide-binding protein subunit beta isoform X1 [K04536]
115232637: guanine nucleotide-binding protein subunit beta-5 [K04539]
115217803: guanine nucleotide-binding protein subunit gamma-like [K04547]
115217128: 1-phosphatidylinositol 4,5-bisphosphate phosphodiesterase beta-4 isoform X2 [K05858; EC 3.1.4.11]
115217147: 1-phosphatidylinositol 4,5-bisphosphate phosphodiesterase classes I and II-like [K05858; EC 3.1.4.11]
115221366: guanine nucleotide-binding protein G(s) subunit alpha [K04632]
115219753: uncharacterized protein LOC115219753 [K08041; EC 4.6.1.1]
115225862: adenylate cyclase type 6 isoform X3 [K08045; EC 4.6.1.1]
115229611: cAMP-dependent protein kinase catalytic subunit 1 [K04345; EC 2.7.11.11]
115209591: somatostatin receptor type 4-like [K04220]
115220338: guanine nucleotide-binding protein G(i) subunit alpha [K04630]
115227855: guanine nucleotide-binding protein G(i) subunit alpha-2 [K04630]
115216411: guanine nucleotide-binding protein G(o) subunit alpha isoform X1 [K04534]
115216255: gonadotropin-releasing hormone receptor [K04280]
115211021: PDF receptor-like [K04578]
115214785: corticotropin-releasing factor receptor 2 isoform X2 [K04579]
115215927: corticotropin-releasing factor receptor 2-like [K04579]
115218117: corticotropin-releasing factor receptor 2-like isoform X1 [K04579]
115211990: prolactin-releasing peptide receptor-like [K04314]
115219252: orexin receptor type 1-like [K04238]
115210954: C5a anaphylatoxin chemotactic receptor 1 [K04239]
115213029: orexin receptor type 2-like [K04239]
115215151: orexin receptor type 2 [K04239]
115218025: cholecystokinin receptor type A-like isoform X1 [K04239]
115219935: orexin receptor type 2-like [K04239]
118766189: neuromedin-U receptor 2-like [K04239]
115223269: conopressin/neurophysin isoform X1 [K05242]
115215845: cephalotocin receptor 2 [K04226]
115217305: isotocin receptor-like [K04226]
115219658: octopressin receptor [K04226]
115219662: arg8-vasotocin receptor-like [K04226]
115219934: arg8-vasotocin receptor-like [K04226]
115219944: cholecystokinin receptor type A-like isoform X1 [K04226]
115215810: cephalotocin receptor 1 [K04227]
115210951: nociceptin receptor-like [K04216]
115209767: tyrosine-protein kinase JAK1-like isoform X1 [K04447; EC 2.7.10.2]
115220884: signal transducer and activator of transcription 5B isoform X3 [K11224]
115210368: rap guanine nucleotide exchange factor 4 [K04351]
115215745: adrenocorticotropic hormone receptor-like [K04203]
115222302: monocarboxylate transporter 10 isoform X1 [K08187]
115211018: solute carrier organic anion transporter family member 2A1 isoform X1 [K08747]
115228537: thyroid hormone receptor beta-A-like [K08362]
115228638: thyroid hormone receptor alpha-A-like [K08362]
115214946: integrin beta-3 isoform X2 [K06493]
115229745: spermatocyte protein spe-8-like [K05704; EC 2.7.10.2]
115210453: calcitonin gene-related peptide type 1 receptor-like isoform X1 [K04576]
115215171: calcitonin gene-related peptide type 1 receptor-like [K04576]
115216203: calcitonin gene-related peptide type 1 receptor-like isoform X1 [K04576]
115218942: calcitonin receptor-like [K04576]
115219158: calcitonin receptor isoform X2 [K04576]
115210538: glucagon-like peptide 1 receptor [K04585]
115214856: calcitonin gene-related peptide type 1 receptor-like [K04585]
115215019: glucagon-like peptide 1 receptor [K04585]
115216136: vasoactive intestinal polypeptide receptor 2-like isoform X1 [K04585]
115225647: parathyroid hormone/parathyroid hormone-related peptide receptor [K04585]
115225653: parathyroid hormone 2 receptor-like [K04585]
115210555: receptor-type guanylate cyclase gcy-5-like [K12323; EC 4.6.1.2]
115214401: atrial natriuretic peptide receptor 1-like [K12323; EC 4.6.1.2]
115214911: atrial natriuretic peptide receptor 1 isoform X1 [K12323; EC 4.6.1.2]
115214978: atrial natriuretic peptide receptor 1 [K12323; EC 4.6.1.2]
115216228: atrial natriuretic peptide receptor 1-like [K12323; EC 4.6.1.2]
115214224: cGMP-dependent protein kinase 1 isoform X1 [K07376; EC 2.7.11.12]
115232578: alpha-1A adrenergic receptor-like [K04136]
115217095: alpha-2 adrenergic receptor [K04138]
115217143: alpha-2 adrenergic receptor-like [K04138]
115217164: alpha-2 adrenergic receptor-like [K04138]
115217208: olfactory receptor 1444-like [K04138]
115217209: alpha-2Da adrenergic receptor-like [K04138]
115217213: alpha-2Db adrenergic receptor-like [K04138]
115217243: cholecystokinin receptor type A-like isoform X2 [K04138]
115217470: kappa-type opioid receptor-like [K04138]
115218937: tyramine receptor 1-like [K04141]
115232179: G-protein coupled receptor 52-like [K04141]
115223395: octopamine receptor-like [K04142]
118767707: adenosine receptor A3-like [K04143]
115217894: dopamine receptor 1-like [K04144]
115223272: dopamine receptor 1-like [K04144]
118767411: prokineticin receptor 2-like [K04144]
115212179: D(3) dopamine receptor-like [K04145]
115230975: putative neuropeptide Y receptor 11 [K04166]
115215849: solute carrier family 40 member 1-like [K14685]
115223127: hephaestin-like protein [K14735; EC 1.16.3.1]
115223140: hephaestin-like protein [K14735; EC 1.16.3.1]
115223189: hephaestin-like [K14735; EC 1.16.3.1]
115231407: hephaestin-like protein [K14735; EC 1.16.3.1]
115210869: uncharacterized protein LOC115210869 isoform X1 [K16172]
115217858: phosphatidylinositol 4,5-bisphosphate 3-kinase catalytic subunit beta isoform isoform X2 [K00922; EC 2.7.1.153]
115224776: LOW QUALITY PROTEIN: phosphatidylinositol 4,5-bisphosphate 3-kinase catalytic subunit alpha isoform-like [K00922; EC 2.7.1.153]
115223514: phosphatidylinositol 3-kinase regulatory subunit alpha isoform X1 [K02649]
115209845: con-Ins Im1 isoform X2 [K04526]
115209076: insulin-like peptide receptor isoform X1 [K04527; EC 2.7.10.1]
115209834: growth hormone secretagogue receptor type 1-like [K04284]
115214476: QRFP-like peptide receptor isoform X1 [K04284]
115216703: guanine nucleotide-binding protein subunit alpha-13 isoform X1 [K04639]
115217011: ras-like GTP-binding protein RHO [K04513]
115227753: rho-related GTP-binding protein RhoB-like [K04513]
118761347: GTP-binding protein rho4-like [K04513]
115209068: neuromedin-U receptor 1-like [K04194]
115214863: galanin receptor 2b-like [K04194]
115215842: somatostatin receptor type 2-like isoform X1 [K04194]
115216603: cholecystokinin receptor type A-like [K04194]
115216773: QRFP-like peptide receptor [K04194]
115217197: cholecystokinin receptor type A-like [K04194]
115218041: uncharacterized protein LOC115218041 [K04194]
115222061: gastrin/cholecystokinin type B receptor [K04194]
115229907: cholecystokinin receptor type A-like [K04194]
115231309: neuropeptide FF receptor 1-like [K04194]
118766190: growth hormone secretagogue receptor type 1-like [K04194]
115210224: serine/threonine-protein kinase receptor R3 isoform X3 [K04675; EC 2.7.11.30]
115213859: bone morphogenetic protein receptor type-1B [K13578; EC 2.7.11.30]
115221704: protein mothers against dpp isoform X1 [K04676]
115218961: mothers against decapentaplegic homolog 4 isoform X6 [K04501]
115218918: estrogen-related receptor gamma isoform X1 [K08550]
118762887: adiponectin-like [K07296]
115221519: adiponectin receptor protein 2 isoform X1 [K07297]
115223219: DCC-interacting protein 13-alpha [K08733]
115218499: serine/threonine-protein kinase STK11 isoform X1 [K07298; EC 2.7.11.1]

This pathway is Hormone signaling - Octopus sinensis (East Asian common octopus).
KEGG pathway osn04081
Class: Environmental Information Processing > Signaling molecules and interaction
